Propanoyl-CoA degradation in Notodromas monacha

Class: Metabolic intermediate metabolism. Proteins placed by automatic annotation (unreviewed entries).

Sub-pathway: succinyl-CoA from propanoyl-CoA
Step 1 of 3: propionyl-CoA carboxylase (EC 6.4.1.3). Genes: NMOB1V02_LOCUS2958 (A0A7R9GAF5)
  propanoyl-CoA + hydrogencarbonate + ATP = (S)-methylmalonyl-CoA + ADP + phosphate + H(+) [RHEA:23720]
  butanoyl-CoA + hydrogencarbonate + ATP = (2S)-ethylmalonyl-CoA + ADP + phosphate + H(+) [RHEA:59520]
